Citric Acid Cycle in Gilvimarinus chinensis DSM 19667
Subsystem of EMBL GEMs Gilvimarinus chinensis DSM 19667, a genome-scale metabolic model of Gilvimarinus chinensis DSM 19667. It holds 11 reactions and 16 genes.
The model file names no subsystems; reactions are grouped by the subsystem or pathway that their identifiers have in BiGG, VMH, KEGG or MetaCyc, so a group may be only a fragment of its pathway.

1. Oxoglutarate dehydrogenase (dihydrolipoamide S-succinyltransferase), EC 2.3.1.61
   CoA + S Succinyldihydrolipoamide => Succinyl-CoA + Dihydrolipoamide  (cytosol)
   Genes: WP_020209263.1

2. Succinyl-CoA synthetase (ADP-forming), EC 6.2.1.5
   ATP + CoA + Succinate <=> ADP + Phosphate + Succinyl-CoA  (cytosol)
   Genes: WP_020209265.1 and WP_020209266.1

3. Fumarase, EC 4.2.1.2
   Fumarate + H2O <=> L-Malate  (cytosol)
   Genes: WP_020208401.1 or WP_020209552.1

4. Malate dehydrogenase, EC 1.1.1.37
   L-Malate + NAD+ <=> H+ + NADH + Oxaloacetate  (cytosol)
   Genes: WP_020209110.1

5. Citrate synthase, EC 2.3.3.3
   Acetyl-CoA + H2O + Oxaloacetate => Citrate + CoA + H+  (cytosol)
   Genes: WP_020209256.1

6. Aconitase, EC 4.2.1.3
   Citrate <=> Isocitrate  (cytosol)
   Genes: WP_020209523.1 or WP_020210720.1

7. Aconitase (half-reaction B, Isocitrate hydro-lyase), EC 4.2.1.3
   Cis-Aconitate + H2O <=> Isocitrate  (cytosol)
   Genes: WP_020209523.1 or WP_020210720.1

8. Isocitrate dehydrogenase (NADP), EC 1.1.1.42
   Isocitrate + NADP+ <=> 2-Oxoglutarate + CO2 + NADPH  (cytosol)
   Genes: WP_020210082.1

9. 2-Oxogluterate dehydrogenase, EC 2.3.1.61
   2-Oxoglutarate + CoA + NAD+ => CO2 + NADH + Succinyl-CoA  (cytosol)
   Genes: WP_020209262.1 and WP_020209263.1 and WP_026286933.1

10. Aconitase (half-reaction A, Citrate hydro-lyase), EC 4.2.1.3
   Citrate <=> Cis-Aconitate + H2O  (cytosol)
   Genes: WP_020209523.1 or WP_020210720.1

11. Succinate dehydrogenase, EC 1.3.5.1
   FADH2 + Fumarate => FAD + Succinate  (cytosol)
   Genes: WP_020209258.1 and WP_020209259.1 and WP_020209260.1 and WP_020209261.1